Organism: Zostera marina
Source: MapMan bin assignment (PLAZA 5.0)

Genes assigned to this bin (1):
- Zosma03g05980

MapMan bin: Protein homeostasis > autophagy > initiation complex > multifunctional scaffold component ATG11
Identifier: 19.3.1.3
Parent bin: Protein homeostasis > autophagy > initiation complex
